One subsystem of EMBL GEMs Desulfotomaculum gibsoniae DSM 7213, a genome-scale metabolic model of Desulfotomaculum gibsoniae DSM 7213: 5 reactions and 4 genes.
The model file names no subsystems; reactions are grouped by the subsystem or pathway that their identifiers have in BiGG, VMH, KEGG or MetaCyc, so a group may be only a fragment of its pathway.

1. Sulfite reductase (menaquinol) periplasmic
   3 Menaquinol 8 [cytosol] + 2 H+ [periplasm] + Sulfite [periplasm] => 3 Menaquinone 8 [cytosol] + 3 H2O [periplasm] + Hydrogen sulfide [periplasm]
   Genes: WP_006520771.1 and WP_006520772.1

2. Sulfite reductase (cytochrome) periplasmic
   8 H+ + Sulfite + 6 Periplasmic cytochromes c type - reduced => 3 H2O + Hydrogen sulfide + 6 Periplasmic cytochromes c type oxidized  (periplasm)
   Genes: WP_006520771.1

3. Thiosulfate Reductase, EC 2.8.1.3
   2 Reduced glutathione + Thiosulfate <=> Oxidized glutathione + Hydrogen sulfide + Sulfite  (cytosol)

4. Sulfite reductase (ferredoxin dependent)
   8 H+ + Sulfite + 3 Ferredoxin (reduced form 4:2) => 3 H2O + Hydrogen sulfide + 3 Ferredoxin (oxidized form 4:2)  (cytosol)
   Genes: WP_006520435.1 and WP_006523388.1

5. Sulfite reductase (NADPH2), EC 1.8.1.2
   5 H+ + 3 Nicotinamide adenine dinucleotide phosphate - reduced + Sulfite => 3 H2O + Hydrogen sulfide + 3 Nicotinamide adenine dinucleotide phosphate  (cytosol)
   Genes: WP_006520435.1 and WP_006523388.1

Genes: WP_006520771.1, WP_006520772.1, WP_006520435.1, WP_006523388.1

Subsystem: Sulfur metabolism